Polypeptide chain elongation in Pararobbsia alpina

Class: Protein biosynthesis. Proteins placed by automatic annotation (unreviewed entries).

Other members. Genes: efp (LMG28138_02361, A0A6S7B692)
